Two-component system - Tateyamaria omphalii
KEGG pathway tom02020
Organism: Tateyamaria omphalii (Prokaryotes > Bacteria > Alphaproteobacteria > Tateyamaria)
Genes are placed on KEGG's reference pathway by orthology. The organism may not use every step.
Class: Environmental Information Processing > Signal transduction

Interactions and regulation (reference wiring, genes placed by orthology)
- Orthophosphate is linked to BWR18_07035 [phoR] (relation type not given).
- BWR18_07035 [phoR] activates BWR18_07065 [phoB] by phosphorylation.
- BWR18_05860 [narL] represses expression of BWR18_17180 [frdA], BWR18_17195 [frdB], BWR18_17190 [frdC] and BWR18_17185 [frdD].
- Potassium cation is linked to BWR18_06555 [envZ] (relation type not given).
- BWR18_06555 [envZ] activates BWR18_16125 [ompR] by phosphorylation.
- BWR18_17025 [tctE]/BWR18_13230 [tctE] activates BWR18_13235 [tctD]/BWR18_17020 [tctD] by phosphorylation.
- BWR18_13235 [tctD]/BWR18_17020 [tctD] induces expression of BWR18_17005 [tctA] group (BWR18_17005 [tctA], BWR18_19575 [tctA], BWR18_15980 [tctA], BWR18_13245 [tctA]), BWR18_17010 [tctB]/BWR18_15985 [tctB] and BWR18_17015 [tctC] group (BWR18_17015 [tctC], BWR18_15990 [tctC], BWR18_19585 [tctC], BWR18_13240 [tctC]).
- BWR18_18850 [glnD] activates BWR18_14925 [glnB]/BWR18_02265 [glnB].
- BWR18_14925 [glnB]/BWR18_02265 [glnB] activates BWR18_07790 [glnL].
- BWR18_07790 [glnL] activates BWR18_07785 [glnG] by phosphorylation.
- BWR18_07785 [glnG] induces expression of BWR18_02260 [glnA]/BWR18_04615 [glnA]/BWR18_04625 [glnA].
- Nitrogen is linked to BWR18_07790 [glnL] and BWR18_07780 [ntrY] (relation type not given).
- BWR18_07780 [ntrY] activates BWR18_07775 [ntrX] by phosphorylation.
- Succinate/(S)-Malate/L-Aspartate is linked to BWR18_06645 [dctB]/BWR18_05590 [dctB] (relation type not given).
- BWR18_06645 [dctB]/BWR18_05590 [dctB] activates BWR18_05595 [dctD] by phosphorylation.
- BWR18_13555 [chvG] activates BWR18_13560 [chvI] by phosphorylation.
- The complex of BWR18_06950 [cheA] + BWR18_09770 [mcp]/BWR18_14375 [mcp]/BWR18_07985 [mcp] + BWR18_06945 [cheW] activates BWR18_06935 [cheY]/BWR18_06955 [cheY] and BWR18_06920 [cheB] group (BWR18_06920 [cheB], BWR18_11805 [cheB], BWR18_01490 [cheBR], BWR18_05100 [cheBR]) by phosphorylation.
- BWR18_06920 [cheB] group inhibits BWR18_09770 [mcp]/BWR18_14375 [mcp]/BWR18_07985 [mcp] by demethylation.
- BWR18_06940 [cheR]/BWR18_01490 [cheBR]/BWR18_05100 [cheBR] activates BWR18_09770 [mcp]/BWR18_14375 [mcp]/BWR18_07985 [mcp] by methylation.
- BWR18_09675 [pleD] is linked to 3',5'-Cyclic diGMP (relation type not given).
- BWR18_02695 [divK] indirectly inhibits BWR18_07515 [cckA].
- BWR18_07515 [cckA] activates BWR18_07205 [chpT] by phosphorylation.
- BWR18_07205 [chpT] activates BWR18_08000 [ctrA] by phosphorylation.
- AI-2 is linked to BWR18_19950 [luxP] (relation type not given).
- BWR18_19950 [luxP] activates BWR18_16650 [luxU] by phosphorylation.
- BWR18_16435 [regB] activates BWR18_16425 [regA] by phosphorylation.
- BWR18_16425 [regA] induces expression of BWR18_20280 [pufM] group (BWR18_20280 [pufM], BWR18_20275 [pufL], BWR18_20270 [pufA], BWR18_20265 [pufB]), BWR18_20105 [puhA], BWR18_14245 [CYC]/BWR18_20140 [CYC], BWR18_16055 [UQCRFS1], BWR18_16050 [CYTB], BWR18_16045 [CYC1], BWR18_02930 [ccoN], BWR18_02935 [ccoO], BWR18_02940 [ccoQ], BWR18_02945 [ccoP], BWR18_18170 [cydA] and BWR18_18175 [cydB].

Genes
- BWR18_07035: two-component sensor histidine kinase [K07636; EC 2.7.13.3]
- BWR18_07065: phosphate regulon transcriptional regulatory protein PhoB [K07657]
- BWR18_16810: cell envelope biogenesis protein OmpA [K02040]
- BWR18_07040: phosphonate ABC transporter substrate-binding protein [K02040]
- BWR18_06555: two-component sensor histidine kinase [K07638; EC 2.7.13.3]
- BWR18_16125: DNA-binding response regulator [K07659]
- BWR18_04795: serine protease [K04771; EC 3.4.21.107]
- BWR18_17500: hypothetical protein [K02406]
- BWR18_17600: flagellar motor stator protein MotA [K02556]
- BWR18_18660: response regulator [K07667]
- BWR18_17025: ATPase [K07649; EC 2.7.13.3]
- BWR18_13230: hypothetical protein [K07649; EC 2.7.13.3]
- BWR18_13235: DNA-binding response regulator [K07774]
- BWR18_17020: DNA-binding response regulator [K07774]
- BWR18_17005: tripartite tricarboxylate transporter TctA [K07793]
- BWR18_19575: C4-dicarboxylate ABC transporter permease [K07793]
- BWR18_15980: TRAP transporter [K07793]
- BWR18_13245: tricarboxylate transporter [K07793]
- BWR18_17010: hypothetical protein [K07794]
- BWR18_15985: hypothetical protein [K07794]
- BWR18_17015: transporter [K07795]
- BWR18_15990: hypothetical protein [K07795]
- BWR18_19585: C4-dicarboxylate ABC transporter substrate-binding protein [K07795]
- BWR18_13240: tricarboxylate transporter [K07795]
- BWR18_07600: heme A synthase [K02259; EC 1.17.99.9]
- BWR18_16315: chromosomal replication initiation protein DnaA [K02313]
- BWR18_06620: hypothetical protein [K14205; EC 2.3.2.3]
- BWR18_13555: histidine kinase [K14980; EC 2.7.13.3]
- BWR18_13560: DNA-binding response regulator [K14981]
- BWR18_06450: hypothetical protein [K20483; EC 3.13.2.4]
- BWR18_06460: hypothetical protein [K20484; EC 3.13.2.4]
- BWR18_20775: nucleotide sugar dehydrogenase [K00066; EC 1.1.1.132]
- BWR18_05860: DNA-binding response regulator [K07684]
- BWR18_17180: succinate dehydrogenase/fumarate reductase flavoprotein subunit [K00244; EC 1.3.5.1]
- BWR18_17195: succinate dehydrogenase/fumarate reductase iron-sulfur subunit [K00245; EC 1.3.5.1]
- BWR18_17190: succinate dehydrogenase [K00246]
- BWR18_17185: succinate dehydrogenase, cytochrome b556 subunit [K00247]
- BWR18_10610: Flp pilus assembly protein CpaB [K02279]
- BWR18_10615: general secretion pathway protein [K02280]
- BWR18_10625: pilus assembly protein CpaE [K02282]
- BWR18_10630: type II secretion system protein E [K02283; EC 7.4.2.8]
- BWR18_10635: pilus assembly protein TadB [K12510]
- BWR18_10640: pilus assembly protein TadC [K12511]
- BWR18_18850: [protein-PII] uridylyltransferase [K00990; EC 2.7.7.59]
- BWR18_14925: transcriptional regulator [K04751]
- BWR18_02265: transcriptional regulator [K04751]
- BWR18_07790: PAS domain-containing sensor histidine kinase [K07708; EC 2.7.13.3]
- BWR18_07785: nitrogen regulation protein NR(I) [K07712]
- BWR18_02260: type I glutamate--ammonia ligase [K01915; EC 6.3.1.2]
- BWR18_04615: glutamine synthetase [K01915; EC 6.3.1.2]
- BWR18_04625: glutamine synthetase [K01915; EC 6.3.1.2]
- BWR18_07780: PAS domain-containing sensor histidine kinase [K13598; EC 2.7.13.3]
- BWR18_07775: sigma-54-dependent Fis family transcriptional regulator [K13599]
- BWR18_03150: acetyl-CoA acetyltransferase [K00626; EC 2.3.1.9]
- BWR18_07125: acetyl-CoA acetyltransferase [K00626; EC 2.3.1.9]
- BWR18_11730: acetyl-CoA acetyltransferase [K00626; EC 2.3.1.9]
- BWR18_16275: acetyl-CoA acetyltransferase [K00626; EC 2.3.1.9]
- BWR18_17890: acetyl-CoA acetyltransferase [K00626; EC 2.3.1.9]
- BWR18_06645: two-component system sensor histidine kinase [K10125; EC 2.7.13.3]
- BWR18_05590: C4-dicarboxylate ABC transporter [K10125; EC 2.7.13.3]
- BWR18_05595: sigma-54-dependent Fis family transcriptional regulator [K10126]
- BWR18_06940: hypothetical protein [K00575; EC 2.1.1.80]
- BWR18_01490: hypothetical protein [K13924; EC 2.1.1.80, 3.1.1.61]
- BWR18_05100: chemotaxis protein CheR [K13924; EC 2.1.1.80, 3.1.1.61]
- BWR18_09770: hypothetical protein [K03406]
- BWR18_14375: hypothetical protein [K03406]
- BWR18_07985: chemotaxis protein [K03406]
- BWR18_06945: chemotaxis protein CheW [K03408]
- BWR18_06950: chemotaxis protein CheA [K03407; EC 2.7.13.3]
- BWR18_06935: hypothetical protein [K03413]
- BWR18_06955: response regulator [K03413]
- BWR18_06920: hypothetical protein [K03412; EC 3.1.1.61, 3.5.1.44]
- BWR18_11805: hypothetical protein [K03412; EC 3.1.1.61, 3.5.1.44]
- BWR18_09675: hypothetical protein [K02488; EC 2.7.7.65]
- BWR18_02695: response regulator [K11443]
- BWR18_07515: hybrid sensor histidine kinase/response regulator [K13587; EC 2.7.13.3]
- BWR18_07205: histidine phosphotransferase [K13588]
- BWR18_08000: DNA-binding response regulator [K13584]
- BWR18_19950: ribose ABC transporter substrate-binding protein [K10910]
- BWR18_16650: histidine kinase [K10911]
- BWR18_05600: C4-dicarboxylate ABC transporter [K11688]
- BWR18_05605: TRAP transporter small permease protein [K11689]
- BWR18_11235: TRAP transporter [K11690]
- BWR18_05610: C4-dicarboxylate ABC transporter permease [K11690]
- BWR18_19615: C4-dicarboxylate ABC transporter [K11690]
- BWR18_16435: two-component sensor histidine kinase [K15011; EC 2.7.13.3]
- BWR18_16425: DNA-binding response regulator [K15012]
- BWR18_20280: photosynthetic reaction center subunit M [K08929]
- BWR18_20275: photosynthetic reaction center subunit L [K08928]
- BWR18_20270: light-harvesting protein [K08926]
- BWR18_20265: light-harvesting protein [K08927]
- BWR18_20105: photosynthetic reaction center subunit H [K13991]
- BWR18_16055: ubiquinol-cytochrome c reductase iron-sulfur subunit [K00411; EC 7.1.1.8]
- BWR18_16050: cytochrome b [K00412]
- BWR18_16045: cytochrome c1 [K00413]
- BWR18_14245: cytochrome c family protein [K08738]
- BWR18_20140: cytochrome C [K08738]
- BWR18_02930: cytochrome-c oxidase, cbb3-type subunit I [K00404; EC 7.1.1.9]
- BWR18_02935: cytochrome-c oxidase, cbb3-type subunit II [K00405]
- BWR18_02940: hypothetical protein [K00407]
- BWR18_02945: cytochrome-c oxidase, cbb3-type subunit III [K00406]
- BWR18_18170: cytochrome ubiquinol oxidase subunit I [K00425; EC 7.1.1.7]
- BWR18_18175: cytochrome BD ubiquinol oxidase subunit II [K00426; EC 7.1.1.7]
- BWR18_09940: transporter [K12340]
- BWR18_12140: sugar ABC transporter substrate-binding protein [K01991]
- BWR18_16400: polysaccharide biosynthesis protein [K01991]
- BWR18_20465: hybrid sensor histidine kinase/response regulator [K20975; EC 2.7.13.3]
